Glycerophospholipid metabolism in Komagataella phaffii GS115 (part 4 of 8)
Subsystem of ecModel_batch_improved (Yeast-Species-GEMs, ec_Komagataella_pastoris_GEM), a genome-scale metabolic model of Komagataella phaffii GS115. It holds 865 reactions and 35 genes.

- 4.3862e-09 prot_C4R6Q8 [cytoplasm] + pmet_r_3293 [lipid particle] -> H+ [lipid particle] + palmitoleate [lipid particle] + diglyceride (1-18:1, 2-18:1) [lipid particle]. TAG lipase (1-18:1, 2-18:1, 3-16:1), lipid particle (No1), encoded by PAS_chr4_0058.
- 4.3862e-09 prot_C4R0S0 [cytoplasm] + pmet_r_3293 [lipid particle] -> H+ [lipid particle] + palmitoleate [lipid particle] + diglyceride (1-18:1, 2-18:1) [lipid particle]. TAG lipase (1-18:1, 2-18:1, 3-16:1), lipid particle (No2), encoded by PAS_chr2-1_0466.
- triglyceride (1-18:1, 2-18:1, 3-18:0) + H2O -> pmet_r_3294 in the lipid particle. TAG lipase (1-18:1, 2-18:1, 3-18:0), lipid particle (arm), encoded by PAS_chr4_0058 or PAS_chr2-1_0466.
- 4.3862e-09 prot_C4R6Q8 [cytoplasm] + pmet_r_3294 [lipid particle] -> H+ [lipid particle] + stearate [lipid particle] + diglyceride (1-18:1, 2-18:1) [lipid particle]. TAG lipase (1-18:1, 2-18:1, 3-18:0), lipid particle (No1), encoded by PAS_chr4_0058.
- 4.3862e-09 prot_C4R0S0 [cytoplasm] + pmet_r_3294 [lipid particle] -> H+ [lipid particle] + stearate [lipid particle] + diglyceride (1-18:1, 2-18:1) [lipid particle]. TAG lipase (1-18:1, 2-18:1, 3-18:0), lipid particle (No2), encoded by PAS_chr2-1_0466.
- triglyceride (1-18:1, 2-18:1, 3-18:1) + H2O -> pmet_r_3295 in the lipid particle. TAG lipase (1-18:1, 2-18:1, 3-18:1), lipid particle (arm), encoded by PAS_chr4_0058 or PAS_chr2-1_0466.
- 4.3862e-09 prot_C4R6Q8 [cytoplasm] + pmet_r_3295 [lipid particle] -> H+ [lipid particle] + oleate [lipid particle] + diglyceride (1-18:1, 2-18:1) [lipid particle]. TAG lipase (1-18:1, 2-18:1, 3-18:1), lipid particle (No1), encoded by PAS_chr4_0058.
- 4.3862e-09 prot_C4R0S0 [cytoplasm] + pmet_r_3295 [lipid particle] -> H+ [lipid particle] + oleate [lipid particle] + diglyceride (1-18:1, 2-18:1) [lipid particle]. TAG lipase (1-18:1, 2-18:1, 3-18:1), lipid particle (No2), encoded by PAS_chr2-1_0466.
- H2O [lipid particle] + phosphatidylcholine (1-16:0, 2-16:1) [lipid particle] + 4.3862e-09 prot_C4R0S0 [cytoplasm] -> H+ [lipid particle] + palmitoleate [lipid particle] + 1-acylglycerophosphocholine (16:0) [lipid particle]. PC phospholipase A2 (1-16:0, 2-16:1), lipid particle (No1), encoded by PAS_chr2-1_0466.
- H2O [lipid particle] + phosphatidylcholine (1-16:1, 2-16:1) [lipid particle] + 4.3862e-09 prot_C4R0S0 [cytoplasm] -> H+ [lipid particle] + palmitoleate [lipid particle] + 1-acylglycerophosphocholine (16:1) [lipid particle]. PC phospholipase A2 (1-16:1, 2-16:1), lipid particle (No1), encoded by PAS_chr2-1_0466.
- H2O [lipid particle] + phosphatidylcholine (1-18:0, 2-16:1) [lipid particle] + 4.3862e-09 prot_C4R0S0 [cytoplasm] -> H+ [lipid particle] + palmitoleate [lipid particle] + 1-acylglycerophosphocholine (18:0) [lipid particle]. PC phospholipase A2 (1-18:0, 2-16:1), lipid particle (No1), encoded by PAS_chr2-1_0466.
- H2O [lipid particle] + phosphatidylcholine (1-18:1, 2-16:1) [lipid particle] + 4.3862e-09 prot_C4R0S0 [cytoplasm] -> H+ [lipid particle] + palmitoleate [lipid particle] + 1-acylglycerophosphocholine (18:1) [lipid particle]. PC phospholipase A2 (1-18:1, 2-16:1), lipid particle (No1), encoded by PAS_chr2-1_0466.
- H2O [lipid particle] + phosphatidylcholine (1-16:0, 2-18:1) [lipid particle] + 4.3862e-09 prot_C4R0S0 [cytoplasm] -> H+ [lipid particle] + oleate [lipid particle] + 1-acylglycerophosphocholine (16:0) [lipid particle]. PC phospholipase A2 (1-16:0, 2-18:1), lipid particle (No1), encoded by PAS_chr2-1_0466.
- H2O [lipid particle] + phosphatidylcholine (1-16:1, 2-18:1) [lipid particle] + 4.3862e-09 prot_C4R0S0 [cytoplasm] -> H+ [lipid particle] + oleate [lipid particle] + 1-acylglycerophosphocholine (16:1) [lipid particle]. PC phospholipase A2 (1-16:1, 2-18:1), lipid particle (No1), encoded by PAS_chr2-1_0466.
- H2O [lipid particle] + phosphatidylcholine (1-18:0, 2-18:1) [lipid particle] + 4.3862e-09 prot_C4R0S0 [cytoplasm] -> H+ [lipid particle] + oleate [lipid particle] + 1-acylglycerophosphocholine (18:0) [lipid particle]. PC phospholipase A2 (1-18:0, 2-18:1), lipid particle (No1), encoded by PAS_chr2-1_0466.
- H2O [lipid particle] + phosphatidylcholine (1-18:1, 2-18:1) [lipid particle] + 4.3862e-09 prot_C4R0S0 [cytoplasm] -> H+ [lipid particle] + oleate [lipid particle] + 1-acylglycerophosphocholine (18:1) [lipid particle]. PC phospholipase A2 (1-18:1, 2-18:1), lipid particle (No1), encoded by PAS_chr2-1_0466.
- H2O [lipid particle] + phosphatidylethanolamine (1-16:0, 2-16:1) [lipid particle] + 4.3862e-09 prot_C4R0S0 [cytoplasm] -> H+ [lipid particle] + palmitoleate [lipid particle] + 1-acylglycerophosphoethanolamine (16:0) [lipid particle]. PE phospholipase A2 (1-16:0, 2-16:1), lipid particle (No1), encoded by PAS_chr2-1_0466.
- H2O [lipid particle] + phosphatidylethanolamine (1-16:1, 2-16:1) [lipid particle] + 4.3862e-09 prot_C4R0S0 [cytoplasm] -> H+ [lipid particle] + palmitoleate [lipid particle] + 1-acylglycerophosphoethanolamine (16:1) [lipid particle]. PE phospholipase A2 (1-16:1, 2-16:1), lipid particle (No1), encoded by PAS_chr2-1_0466.
- H2O [lipid particle] + phosphatidylethanolamine (1-18:0, 2-16:1) [lipid particle] + 4.3862e-09 prot_C4R0S0 [cytoplasm] -> H+ [lipid particle] + palmitoleate [lipid particle] + 1-acylglycerophosphoethanolamine (18:0) [lipid particle]. PE phospholipase A2 (1-18:0, 2-16:1), lipid particle (No1), encoded by PAS_chr2-1_0466.
- H2O [lipid particle] + phosphatidylethanolamine (1-18:1, 2-16:1) [lipid particle] + 4.3862e-09 prot_C4R0S0 [cytoplasm] -> H+ [lipid particle] + palmitoleate [lipid particle] + 1-acylglycerophosphoethanolamine (18:1) [lipid particle]. PE phospholipase A2 (1-18:1, 2-16:1), lipid particle (No1), encoded by PAS_chr2-1_0466.
- H2O [lipid particle] + phosphatidylethanolamine (1-16:0, 2-18:1) [lipid particle] + 4.3862e-09 prot_C4R0S0 [cytoplasm] -> H+ [lipid particle] + oleate [lipid particle] + 1-acylglycerophosphoethanolamine (16:0) [lipid particle]. PE phospholipase A2 (1-16:0, 2-18:1), lipid particle (No1), encoded by PAS_chr2-1_0466.
- H2O [lipid particle] + phosphatidylethanolamine (1-16:1, 2-18:1) [lipid particle] + 4.3862e-09 prot_C4R0S0 [cytoplasm] -> H+ [lipid particle] + oleate [lipid particle] + 1-acylglycerophosphoethanolamine (16:1) [lipid particle]. PE phospholipase A2 (1-16:1, 2-18:1), lipid particle (No1), encoded by PAS_chr2-1_0466.
- H2O [lipid particle] + phosphatidylethanolamine (1-18:0, 2-18:1) [lipid particle] + 4.3862e-09 prot_C4R0S0 [cytoplasm] -> H+ [lipid particle] + oleate [lipid particle] + 1-acylglycerophosphoethanolamine (18:0) [lipid particle]. PE phospholipase A2 (1-18:0, 2-18:1), lipid particle (No1), encoded by PAS_chr2-1_0466.
- H2O [lipid particle] + phosphatidylethanolamine (1-18:1, 2-18:1) [lipid particle] + 4.3862e-09 prot_C4R0S0 [cytoplasm] -> H+ [lipid particle] + oleate [lipid particle] + 1-acylglycerophosphoethanolamine (18:1) [lipid particle]. PE phospholipase A2 (1-18:1, 2-18:1), lipid particle (No1), encoded by PAS_chr2-1_0466.
- 3-(3-sn-phosphatidyl)-sn-glycerol 1-phosphate (1-16:0, 2-16:1) + H2O -> phosphatidylglycerol (1-16:0, 2-16:1) + phosphate in the mitochondrial membrane. PGP phosphatase (1-16:0, 2-16:1), mitochondrial membrane (EC 3.1.3.27), encoded by PAS_chr1-4_0572.
- CDP-diacylglycerol (1-16:0, 2-16:1) + phosphatidylglycerol (1-16:0, 2-16:1) -> H+ + CMP + cardiolipin (1-16:0, 2-16:1, 3-16:0, 4-16:1) in the mitochondrial membrane. CL synthase (1-16:0, 2-16:1, 3-16:0, 4-16:1), mitochondrial membrane (EC 2.7.8.41), encoded by PAS_chr3_0570.
- H2O + cardiolipin (1-16:0, 2-16:1, 3-16:0, 4-16:1) -> H+ + monolysocardiolipin (2-16:1, 3-16:0, 4-16:1) + palmitate in the mitochondrial membrane. CL (1-16:0, 2-16:1, 3-16:0, 4-16:1) phospholipase (1-position), mitochondrial membrane (EC 3.5.1.-), encoded by PAS_chr2-1_0786.
- monolysocardiolipin (2-16:1, 3-16:0, 4-16:1) + phosphatidylcholine (1-16:0, 2-16:1) -> cardiolipin (1-16:1, 2-16:1, 3-16:0, 4-16:1) + 1-acylglycerophosphocholine (16:0) in the mitochondrial membrane. MLCL (2-16:1, 3-16:0, 4-16:1):PC (1-16:0, 2-16:1) acyltransferase, mitochondrial membrane (EC 2.3.1.23), encoded by PAS_chr3_0845.
- H2O + cardiolipin (1-16:1, 2-16:1, 3-16:0, 4-16:1) -> H+ + palmitate + monolysocardiolipin (1-16:1, 2-16:1, 4-16:1) in the mitochondrial membrane. CL (1-16:1, 2-16:1, 3-16:0, 4-16:1) phospholipase (3-position), mitochondrial membrane (EC 3.5.1.-), encoded by PAS_chr2-1_0786.
- monolysocardiolipin (1-16:1, 2-16:1, 4-16:1) + phosphatidylcholine (1-16:0, 2-16:1) -> cardiolipin (1-16:1, 2-16:1, 3-16:1, 4-16:1) + 1-acylglycerophosphocholine (16:0) in the mitochondrial membrane. MLCL (1-16:1, 2-16:1, 4-16:1):PC (1-16:0, 2-16:1) acyltransferase, mitochondrial membrane (EC 2.3.1.23), encoded by PAS_chr3_0845.
- cardiolipin (1-16:1, 2-16:1, 3-16:1, 4-16:1) + 1-acylglycerophosphocholine (16:0) -> monolysocardiolipin (2-16:1, 3-16:1, 4-16:1) + phosphatidylcholine (1-16:0, 2-16:1) in the mitochondrial membrane. MLCL (2-16:1, 3-16:1, 4-16:1):PC (1-16:0, 2-16:1) acyltransferase, mitochondrial membrane (reversible) (EC 2.3.1.23), encoded by PAS_chr3_0845.
- monolysocardiolipin (2-16:1, 3-16:1, 4-16:1) + phosphatidylcholine (1-16:0, 2-16:1) -> cardiolipin (1-16:1, 2-16:1, 3-16:1, 4-16:1) + 1-acylglycerophosphocholine (16:0) in the mitochondrial membrane. MLCL (2-16:1, 3-16:1, 4-16:1):PC (1-16:0, 2-16:1) acyltransferase, mitochondrial membrane (EC 2.3.1.23), encoded by PAS_chr3_0845.
- cardiolipin (1-16:1, 2-16:1, 3-16:1, 4-16:1) + 1-acylglycerophosphocholine (16:1) -> monolysocardiolipin (2-16:1, 3-16:1, 4-16:1) + phosphatidylcholine (1-16:1, 2-16:1) in the mitochondrial membrane. MLCL (2-16:1, 3-16:1, 4-16:1):PC (1-16:1, 2-16:1) acyltransferase, mitochondrial membrane (reversible) (EC 2.3.1.23), encoded by PAS_chr3_0845.
- monolysocardiolipin (2-16:1, 3-16:1, 4-16:1) + phosphatidylcholine (1-16:1, 2-16:1) -> cardiolipin (1-16:1, 2-16:1, 3-16:1, 4-16:1) + 1-acylglycerophosphocholine (16:1) in the mitochondrial membrane. MLCL (2-16:1, 3-16:1, 4-16:1):PC (1-16:1, 2-16:1) acyltransferase, mitochondrial membrane (EC 2.3.1.23), encoded by PAS_chr3_0845.
- cardiolipin (1-16:1, 2-16:1, 3-16:1, 4-16:1) + 1-acylglycerophosphocholine (18:0) -> monolysocardiolipin (2-16:1, 3-16:1, 4-16:1) + phosphatidylcholine (1-18:0, 2-16:1) in the mitochondrial membrane. MLCL (2-16:1, 3-16:1, 4-16:1):PC (1-18:0, 2-16:1) acyltransferase, mitochondrial membrane (reversible) (EC 2.3.1.23), encoded by PAS_chr3_0845.
- monolysocardiolipin (2-16:1, 3-16:1, 4-16:1) + phosphatidylcholine (1-18:0, 2-16:1) -> cardiolipin (1-16:1, 2-16:1, 3-16:1, 4-16:1) + 1-acylglycerophosphocholine (18:0) in the mitochondrial membrane. MLCL (2-16:1, 3-16:1, 4-16:1):PC (1-18:0, 2-16:1) acyltransferase, mitochondrial membrane (EC 2.3.1.23), encoded by PAS_chr3_0845.
- cardiolipin (1-16:1, 2-16:1, 3-16:1, 4-16:1) + 1-acylglycerophosphocholine (18:1) -> monolysocardiolipin (2-16:1, 3-16:1, 4-16:1) + phosphatidylcholine (1-18:1, 2-16:1) in the mitochondrial membrane. MLCL (2-16:1, 3-16:1, 4-16:1):PC (1-18:1, 2-16:1) acyltransferase, mitochondrial membrane (reversible) (EC 2.3.1.23), encoded by PAS_chr3_0845.
- monolysocardiolipin (2-16:1, 3-16:1, 4-16:1) + phosphatidylcholine (1-18:1, 2-16:1) -> cardiolipin (1-16:1, 2-16:1, 3-16:1, 4-16:1) + 1-acylglycerophosphocholine (18:1) in the mitochondrial membrane. MLCL (2-16:1, 3-16:1, 4-16:1):PC (1-18:1, 2-16:1) acyltransferase, mitochondrial membrane (EC 2.3.1.23), encoded by PAS_chr3_0845.
- cardiolipin (1-16:1, 2-16:1, 3-16:1, 4-16:1) + 1-acylglycerophosphocholine (16:0) -> monolysocardiolipin (1-16:1, 2-16:1, 4-16:1) + phosphatidylcholine (1-16:0, 2-16:1) in the mitochondrial membrane. MLCL (1-16:1, 2-16:1, 4-16:1):PC (1-16:0, 2-16:1) acyltransferase, mitochondrial membrane (reversible) (EC 2.3.1.23), encoded by PAS_chr3_0845.
- monolysocardiolipin (1-16:1, 2-16:1, 4-16:1) + phosphatidylcholine (1-16:1, 2-16:1) -> cardiolipin (1-16:1, 2-16:1, 3-16:1, 4-16:1) + 1-acylglycerophosphocholine (16:1) in the mitochondrial membrane. MLCL (1-16:1, 2-16:1, 4-16:1):PC (1-16:1, 2-16:1) acyltransferase, mitochondrial membrane (EC 2.3.1.23), encoded by PAS_chr3_0845.
- cardiolipin (1-16:1, 2-16:1, 3-16:1, 4-16:1) + 1-acylglycerophosphocholine (16:1) -> monolysocardiolipin (1-16:1, 2-16:1, 4-16:1) + phosphatidylcholine (1-16:1, 2-16:1) in the mitochondrial membrane. MLCL (1-16:1, 2-16:1, 4-16:1):PC (1-16:1, 2-16:1) acyltransferase, mitochondrial membrane (reversible) (EC 2.3.1.23), encoded by PAS_chr3_0845.
- monolysocardiolipin (1-16:1, 2-16:1, 4-16:1) + phosphatidylcholine (1-18:0, 2-16:1) -> cardiolipin (1-16:1, 2-16:1, 3-16:1, 4-16:1) + 1-acylglycerophosphocholine (18:0) in the mitochondrial membrane. MLCL (1-16:1, 2-16:1, 4-16:1):PC (1-18:0, 2-16:1) acyltransferase, mitochondrial membrane (EC 2.3.1.23), encoded by PAS_chr3_0845.
- cardiolipin (1-16:1, 2-16:1, 3-16:1, 4-16:1) + 1-acylglycerophosphocholine (18:0) -> monolysocardiolipin (1-16:1, 2-16:1, 4-16:1) + phosphatidylcholine (1-18:0, 2-16:1) in the mitochondrial membrane. MLCL (1-16:1, 2-16:1, 4-16:1):PC (1-18:0, 2-16:1) acyltransferase, mitochondrial membrane (reversible) (EC 2.3.1.23), encoded by PAS_chr3_0845.
- monolysocardiolipin (1-16:1, 2-16:1, 4-16:1) + phosphatidylcholine (1-18:1, 2-16:1) -> cardiolipin (1-16:1, 2-16:1, 3-16:1, 4-16:1) + 1-acylglycerophosphocholine (18:1) in the mitochondrial membrane. MLCL (1-16:1, 2-16:1, 4-16:1):PC (1-18:1, 2-16:1) acyltransferase, mitochondrial membrane (EC 2.3.1.23), encoded by PAS_chr3_0845.
- cardiolipin (1-16:1, 2-16:1, 3-16:1, 4-16:1) + 1-acylglycerophosphocholine (18:1) -> monolysocardiolipin (1-16:1, 2-16:1, 4-16:1) + phosphatidylcholine (1-18:1, 2-16:1) in the mitochondrial membrane. MLCL (1-16:1, 2-16:1, 4-16:1):PC (1-18:1, 2-16:1) acyltransferase, mitochondrial membrane (reversible) (EC 2.3.1.23), encoded by PAS_chr3_0845.
- monolysocardiolipin (1-16:1, 2-16:1, 4-16:1) + phosphatidylcholine (1-16:0, 2-18:1) -> cardiolipin (1-16:1, 2-16:1, 3-18:1, 4-16:1) + 1-acylglycerophosphocholine (16:0) in the mitochondrial membrane. MLCL (1-16:1, 2-16:1, 4-16:1):PC (1-16:0, 2-18:1) acyltransferase, mitochondrial membrane (EC 2.3.1.23), encoded by PAS_chr3_0845.
- cardiolipin (1-16:1, 2-16:1, 3-18:1, 4-16:1) + 1-acylglycerophosphocholine (16:0) -> monolysocardiolipin (2-16:1, 3-18:1, 4-16:1) + phosphatidylcholine (1-16:0, 2-16:1) in the mitochondrial membrane. MLCL (2-16:1, 3-18:1, 4-16:1):PC (1-16:0, 2-16:1) acyltransferase, mitochondrial membrane (reversible) (EC 2.3.1.23), encoded by PAS_chr3_0845.
- monolysocardiolipin (2-16:1, 3-18:1, 4-16:1) + phosphatidylcholine (1-16:0, 2-16:1) -> cardiolipin (1-16:1, 2-16:1, 3-18:1, 4-16:1) + 1-acylglycerophosphocholine (16:0) in the mitochondrial membrane. MLCL (2-16:1, 3-18:1, 4-16:1):PC (1-16:0, 2-16:1) acyltransferase, mitochondrial membrane (EC 2.3.1.23), encoded by PAS_chr3_0845.
- cardiolipin (1-16:1, 2-16:1, 3-18:1, 4-16:1) + 1-acylglycerophosphocholine (16:1) -> monolysocardiolipin (2-16:1, 3-18:1, 4-16:1) + phosphatidylcholine (1-16:1, 2-16:1) in the mitochondrial membrane. MLCL (2-16:1, 3-18:1, 4-16:1):PC (1-16:1, 2-16:1) acyltransferase, mitochondrial membrane (reversible) (EC 2.3.1.23), encoded by PAS_chr3_0845.
- monolysocardiolipin (2-16:1, 3-18:1, 4-16:1) + phosphatidylcholine (1-16:1, 2-16:1) -> cardiolipin (1-16:1, 2-16:1, 3-18:1, 4-16:1) + 1-acylglycerophosphocholine (16:1) in the mitochondrial membrane. MLCL (2-16:1, 3-18:1, 4-16:1):PC (1-16:1, 2-16:1) acyltransferase, mitochondrial membrane (EC 2.3.1.23), encoded by PAS_chr3_0845.
- cardiolipin (1-16:1, 2-16:1, 3-18:1, 4-16:1) + 1-acylglycerophosphocholine (18:0) -> monolysocardiolipin (2-16:1, 3-18:1, 4-16:1) + phosphatidylcholine (1-18:0, 2-16:1) in the mitochondrial membrane. MLCL (2-16:1, 3-18:1, 4-16:1):PC (1-18:0, 2-16:1) acyltransferase, mitochondrial membrane (reversible) (EC 2.3.1.23), encoded by PAS_chr3_0845.
- monolysocardiolipin (2-16:1, 3-18:1, 4-16:1) + phosphatidylcholine (1-18:0, 2-16:1) -> cardiolipin (1-16:1, 2-16:1, 3-18:1, 4-16:1) + 1-acylglycerophosphocholine (18:0) in the mitochondrial membrane. MLCL (2-16:1, 3-18:1, 4-16:1):PC (1-18:0, 2-16:1) acyltransferase, mitochondrial membrane (EC 2.3.1.23), encoded by PAS_chr3_0845.
- cardiolipin (1-16:1, 2-16:1, 3-18:1, 4-16:1) + 1-acylglycerophosphocholine (18:1) -> monolysocardiolipin (2-16:1, 3-18:1, 4-16:1) + phosphatidylcholine (1-18:1, 2-16:1) in the mitochondrial membrane. MLCL (2-16:1, 3-18:1, 4-16:1):PC (1-18:1, 2-16:1) acyltransferase, mitochondrial membrane (reversible) (EC 2.3.1.23), encoded by PAS_chr3_0845.
- monolysocardiolipin (2-16:1, 3-18:1, 4-16:1) + phosphatidylcholine (1-18:1, 2-16:1) -> cardiolipin (1-16:1, 2-16:1, 3-18:1, 4-16:1) + 1-acylglycerophosphocholine (18:1) in the mitochondrial membrane. MLCL (2-16:1, 3-18:1, 4-16:1):PC (1-18:1, 2-16:1) acyltransferase, mitochondrial membrane (EC 2.3.1.23), encoded by PAS_chr3_0845.
- cardiolipin (1-16:1, 2-16:1, 3-18:1, 4-16:1) + 1-acylglycerophosphocholine (16:0) -> monolysocardiolipin (1-16:1, 2-16:1, 4-16:1) + phosphatidylcholine (1-16:0, 2-18:1) in the mitochondrial membrane. MLCL (1-16:1, 2-16:1, 4-16:1):PC (1-16:0, 2-18:1) acyltransferase, mitochondrial membrane (reversible) (EC 2.3.1.23), encoded by PAS_chr3_0845.
- monolysocardiolipin (1-16:1, 2-16:1, 4-16:1) + phosphatidylcholine (1-16:1, 2-18:1) -> cardiolipin (1-16:1, 2-16:1, 3-18:1, 4-16:1) + 1-acylglycerophosphocholine (16:1) in the mitochondrial membrane. MLCL (1-16:1, 2-16:1, 4-16:1):PC (1-16:1, 2-18:1) acyltransferase, mitochondrial membrane (EC 2.3.1.23), encoded by PAS_chr3_0845.
- cardiolipin (1-16:1, 2-16:1, 3-18:1, 4-16:1) + 1-acylglycerophosphocholine (16:1) -> monolysocardiolipin (1-16:1, 2-16:1, 4-16:1) + phosphatidylcholine (1-16:1, 2-18:1) in the mitochondrial membrane. MLCL (1-16:1, 2-16:1, 4-16:1):PC (1-16:1, 2-18:1) acyltransferase, mitochondrial membrane (reversible) (EC 2.3.1.23), encoded by PAS_chr3_0845.
- monolysocardiolipin (1-16:1, 2-16:1, 4-16:1) + phosphatidylcholine (1-18:0, 2-18:1) -> cardiolipin (1-16:1, 2-16:1, 3-18:1, 4-16:1) + 1-acylglycerophosphocholine (18:0) in the mitochondrial membrane. MLCL (1-16:1, 2-16:1, 4-16:1):PC (1-18:0, 2-18:1) acyltransferase, mitochondrial membrane (EC 2.3.1.23), encoded by PAS_chr3_0845.
- cardiolipin (1-16:1, 2-16:1, 3-18:1, 4-16:1) + 1-acylglycerophosphocholine (18:0) -> monolysocardiolipin (1-16:1, 2-16:1, 4-16:1) + phosphatidylcholine (1-18:0, 2-18:1) in the mitochondrial membrane. MLCL (1-16:1, 2-16:1, 4-16:1):PC (1-18:0, 2-18:1) acyltransferase, mitochondrial membrane (reversible) (EC 2.3.1.23), encoded by PAS_chr3_0845.
- monolysocardiolipin (1-16:1, 2-16:1, 4-16:1) + phosphatidylcholine (1-18:1, 2-18:1) -> cardiolipin (1-16:1, 2-16:1, 3-18:1, 4-16:1) + 1-acylglycerophosphocholine (18:1) in the mitochondrial membrane. MLCL (1-16:1, 2-16:1, 4-16:1):PC (1-18:1, 2-18:1) acyltransferase, mitochondrial membrane (EC 2.3.1.23), encoded by PAS_chr3_0845.
- cardiolipin (1-16:1, 2-16:1, 3-18:1, 4-16:1) + 1-acylglycerophosphocholine (18:1) -> monolysocardiolipin (1-16:1, 2-16:1, 4-16:1) + phosphatidylcholine (1-18:1, 2-18:1) in the mitochondrial membrane. MLCL (1-16:1, 2-16:1, 4-16:1):PC (1-18:1, 2-18:1) acyltransferase, mitochondrial membrane (reversible) (EC 2.3.1.23), encoded by PAS_chr3_0845.
- monolysocardiolipin (2-16:1, 3-16:0, 4-16:1) + phosphatidylcholine (1-18:1, 2-18:1) -> cardiolipin (1-18:1, 2-16:1, 3-16:0, 4-16:1) + 1-acylglycerophosphocholine (18:1) in the mitochondrial membrane. MLCL (2-16:1, 3-16:0, 4-16:1):PC (1-18:1, 2-18:1) acyltransferase, mitochondrial membrane (EC 2.3.1.23), encoded by PAS_chr3_0845.
- H2O + cardiolipin (1-18:1, 2-16:1, 3-16:0, 4-16:1) -> H+ + palmitate + monolysocardiolipin (1-18:1, 2-16:1, 4-16:1) in the mitochondrial membrane. CL (1-18:1, 2-16:1, 3-16:0, 4-16:1) phospholipase (3-position), mitochondrial membrane (EC 3.5.1.-), encoded by PAS_chr2-1_0786.
- monolysocardiolipin (1-18:1, 2-16:1, 4-16:1) + phosphatidylcholine (1-16:0, 2-16:1) -> cardiolipin (1-18:1, 2-16:1, 3-16:1, 4-16:1) + 1-acylglycerophosphocholine (16:0) in the mitochondrial membrane. MLCL (1-18:1, 2-16:1, 4-16:1):PC (1-16:0, 2-16:1) acyltransferase, mitochondrial membrane (EC 2.3.1.23), encoded by PAS_chr3_0845.
- cardiolipin (1-18:1, 2-16:1, 3-16:1, 4-16:1) + 1-acylglycerophosphocholine (16:0) -> monolysocardiolipin (2-16:1, 3-16:1, 4-16:1) + phosphatidylcholine (1-16:0, 2-18:1) in the mitochondrial membrane. MLCL (2-16:1, 3-16:1, 4-16:1):PC (1-16:0, 2-18:1) acyltransferase, mitochondrial membrane (reversible) (EC 2.3.1.23), encoded by PAS_chr3_0845.
- monolysocardiolipin (2-16:1, 3-16:1, 4-16:1) + phosphatidylcholine (1-16:0, 2-18:1) -> cardiolipin (1-18:1, 2-16:1, 3-16:1, 4-16:1) + 1-acylglycerophosphocholine (16:0) in the mitochondrial membrane. MLCL (2-16:1, 3-16:1, 4-16:1):PC (1-16:0, 2-18:1) acyltransferase, mitochondrial membrane (EC 2.3.1.23), encoded by PAS_chr3_0845.
- cardiolipin (1-18:1, 2-16:1, 3-16:1, 4-16:1) + 1-acylglycerophosphocholine (16:1) -> monolysocardiolipin (2-16:1, 3-16:1, 4-16:1) + phosphatidylcholine (1-16:1, 2-18:1) in the mitochondrial membrane. MLCL (2-16:1, 3-16:1, 4-16:1):PC (1-16:1, 2-18:1) acyltransferase, mitochondrial membrane (reversible) (EC 2.3.1.23), encoded by PAS_chr3_0845.
- monolysocardiolipin (2-16:1, 3-16:1, 4-16:1) + phosphatidylcholine (1-16:1, 2-18:1) -> cardiolipin (1-18:1, 2-16:1, 3-16:1, 4-16:1) + 1-acylglycerophosphocholine (16:1) in the mitochondrial membrane. MLCL (2-16:1, 3-16:1, 4-16:1):PC (1-16:1, 2-18:1) acyltransferase, mitochondrial membrane (EC 2.3.1.23), encoded by PAS_chr3_0845.
- cardiolipin (1-18:1, 2-16:1, 3-16:1, 4-16:1) + 1-acylglycerophosphocholine (18:0) -> monolysocardiolipin (2-16:1, 3-16:1, 4-16:1) + phosphatidylcholine (1-18:0, 2-18:1) in the mitochondrial membrane. MLCL (2-16:1, 3-16:1, 4-16:1):PC (1-18:0, 2-18:1) acyltransferase, mitochondrial membrane (reversible) (EC 2.3.1.23), encoded by PAS_chr3_0845.
- monolysocardiolipin (2-16:1, 3-16:1, 4-16:1) + phosphatidylcholine (1-18:0, 2-18:1) -> cardiolipin (1-18:1, 2-16:1, 3-16:1, 4-16:1) + 1-acylglycerophosphocholine (18:0) in the mitochondrial membrane. MLCL (2-16:1, 3-16:1, 4-16:1):PC (1-18:0, 2-18:1) acyltransferase, mitochondrial membrane (EC 2.3.1.23), encoded by PAS_chr3_0845.
- cardiolipin (1-18:1, 2-16:1, 3-16:1, 4-16:1) + 1-acylglycerophosphocholine (18:1) -> monolysocardiolipin (2-16:1, 3-16:1, 4-16:1) + phosphatidylcholine (1-18:1, 2-18:1) in the mitochondrial membrane. MLCL (2-16:1, 3-16:1, 4-16:1):PC (1-18:1, 2-18:1) acyltransferase, mitochondrial membrane (reversible) (EC 2.3.1.23), encoded by PAS_chr3_0845.
- monolysocardiolipin (2-16:1, 3-16:1, 4-16:1) + phosphatidylcholine (1-18:1, 2-18:1) -> cardiolipin (1-18:1, 2-16:1, 3-16:1, 4-16:1) + 1-acylglycerophosphocholine (18:1) in the mitochondrial membrane. MLCL (2-16:1, 3-16:1, 4-16:1):PC (1-18:1, 2-18:1) acyltransferase, mitochondrial membrane (EC 2.3.1.23), encoded by PAS_chr3_0845.
- cardiolipin (1-18:1, 2-16:1, 3-16:1, 4-16:1) + 1-acylglycerophosphocholine (16:0) -> monolysocardiolipin (1-18:1, 2-16:1, 4-16:1) + phosphatidylcholine (1-16:0, 2-16:1) in the mitochondrial membrane. MLCL (1-18:1, 2-16:1, 4-16:1):PC (1-16:0, 2-16:1) acyltransferase, mitochondrial membrane (reversible) (EC 2.3.1.23), encoded by PAS_chr3_0845.
- monolysocardiolipin (1-18:1, 2-16:1, 4-16:1) + phosphatidylcholine (1-16:1, 2-16:1) -> cardiolipin (1-18:1, 2-16:1, 3-16:1, 4-16:1) + 1-acylglycerophosphocholine (16:1) in the mitochondrial membrane. MLCL (1-18:1, 2-16:1, 4-16:1):PC (1-16:1, 2-16:1) acyltransferase, mitochondrial membrane (EC 2.3.1.23), encoded by PAS_chr3_0845.
- cardiolipin (1-18:1, 2-16:1, 3-16:1, 4-16:1) + 1-acylglycerophosphocholine (16:1) -> monolysocardiolipin (1-18:1, 2-16:1, 4-16:1) + phosphatidylcholine (1-16:1, 2-16:1) in the mitochondrial membrane. MLCL (1-18:1, 2-16:1, 4-16:1):PC (1-16:1, 2-16:1) acyltransferase, mitochondrial membrane (reversible) (EC 2.3.1.23), encoded by PAS_chr3_0845.
- monolysocardiolipin (1-18:1, 2-16:1, 4-16:1) + phosphatidylcholine (1-18:0, 2-16:1) -> cardiolipin (1-18:1, 2-16:1, 3-16:1, 4-16:1) + 1-acylglycerophosphocholine (18:0) in the mitochondrial membrane. MLCL (1-18:1, 2-16:1, 4-16:1):PC (1-18:0, 2-16:1) acyltransferase, mitochondrial membrane (EC 2.3.1.23), encoded by PAS_chr3_0845.
- cardiolipin (1-18:1, 2-16:1, 3-16:1, 4-16:1) + 1-acylglycerophosphocholine (18:0) -> monolysocardiolipin (1-18:1, 2-16:1, 4-16:1) + phosphatidylcholine (1-18:0, 2-16:1) in the mitochondrial membrane. MLCL (1-18:1, 2-16:1, 4-16:1):PC (1-18:0, 2-16:1) acyltransferase, mitochondrial membrane (reversible) (EC 2.3.1.23), encoded by PAS_chr3_0845.
- monolysocardiolipin (1-18:1, 2-16:1, 4-16:1) + phosphatidylcholine (1-18:1, 2-16:1) -> cardiolipin (1-18:1, 2-16:1, 3-16:1, 4-16:1) + 1-acylglycerophosphocholine (18:1) in the mitochondrial membrane. MLCL (1-18:1, 2-16:1, 4-16:1):PC (1-18:1, 2-16:1) acyltransferase, mitochondrial membrane (EC 2.3.1.23), encoded by PAS_chr3_0845.
- cardiolipin (1-18:1, 2-16:1, 3-16:1, 4-16:1) + 1-acylglycerophosphocholine (18:1) -> monolysocardiolipin (1-18:1, 2-16:1, 4-16:1) + phosphatidylcholine (1-18:1, 2-16:1) in the mitochondrial membrane. MLCL (1-18:1, 2-16:1, 4-16:1):PC (1-18:1, 2-16:1) acyltransferase, mitochondrial membrane (reversible) (EC 2.3.1.23), encoded by PAS_chr3_0845.
- monolysocardiolipin (1-18:1, 2-16:1, 4-16:1) + phosphatidylcholine (1-16:0, 2-18:1) -> cardiolipin (1-18:1, 2-16:1, 3-18:1, 4-16:1) + 1-acylglycerophosphocholine (16:0) in the mitochondrial membrane. MLCL (1-18:1, 2-16:1, 4-16:1):PC (1-16:0, 2-18:1) acyltransferase, mitochondrial membrane (EC 2.3.1.23), encoded by PAS_chr3_0845.
- cardiolipin (1-18:1, 2-16:1, 3-18:1, 4-16:1) + 1-acylglycerophosphocholine (16:0) -> monolysocardiolipin (2-16:1, 3-18:1, 4-16:1) + phosphatidylcholine (1-16:0, 2-18:1) in the mitochondrial membrane. MLCL (2-16:1, 3-18:1, 4-16:1):PC (1-16:0, 2-18:1) acyltransferase, mitochondrial membrane (reversible) (EC 2.3.1.23), encoded by PAS_chr3_0845.
- monolysocardiolipin (2-16:1, 3-18:1, 4-16:1) + phosphatidylcholine (1-16:0, 2-18:1) -> cardiolipin (1-18:1, 2-16:1, 3-18:1, 4-16:1) + 1-acylglycerophosphocholine (16:0) in the mitochondrial membrane. MLCL (2-16:1, 3-18:1, 4-16:1):PC (1-16:0, 2-18:1) acyltransferase, mitochondrial membrane (EC 2.3.1.23), encoded by PAS_chr3_0845.
- cardiolipin (1-18:1, 2-16:1, 3-18:1, 4-16:1) + 1-acylglycerophosphocholine (16:1) -> monolysocardiolipin (2-16:1, 3-18:1, 4-16:1) + phosphatidylcholine (1-16:1, 2-18:1) in the mitochondrial membrane. MLCL (2-16:1, 3-18:1, 4-16:1):PC (1-16:1, 2-18:1) acyltransferase, mitochondrial membrane (reversible) (EC 2.3.1.23), encoded by PAS_chr3_0845.
- monolysocardiolipin (2-16:1, 3-18:1, 4-16:1) + phosphatidylcholine (1-16:1, 2-18:1) -> cardiolipin (1-18:1, 2-16:1, 3-18:1, 4-16:1) + 1-acylglycerophosphocholine (16:1) in the mitochondrial membrane. MLCL (2-16:1, 3-18:1, 4-16:1):PC (1-16:1, 2-18:1) acyltransferase, mitochondrial membrane (EC 2.3.1.23), encoded by PAS_chr3_0845.
- cardiolipin (1-18:1, 2-16:1, 3-18:1, 4-16:1) + 1-acylglycerophosphocholine (18:0) -> monolysocardiolipin (2-16:1, 3-18:1, 4-16:1) + phosphatidylcholine (1-18:0, 2-18:1) in the mitochondrial membrane. MLCL (2-16:1, 3-18:1, 4-16:1):PC (1-18:0, 2-18:1) acyltransferase, mitochondrial membrane (reversible) (EC 2.3.1.23), encoded by PAS_chr3_0845.
- monolysocardiolipin (2-16:1, 3-18:1, 4-16:1) + phosphatidylcholine (1-18:0, 2-18:1) -> cardiolipin (1-18:1, 2-16:1, 3-18:1, 4-16:1) + 1-acylglycerophosphocholine (18:0) in the mitochondrial membrane. MLCL (2-16:1, 3-18:1, 4-16:1):PC (1-18:0, 2-18:1) acyltransferase, mitochondrial membrane (EC 2.3.1.23), encoded by PAS_chr3_0845.
- cardiolipin (1-18:1, 2-16:1, 3-18:1, 4-16:1) + 1-acylglycerophosphocholine (18:1) -> monolysocardiolipin (2-16:1, 3-18:1, 4-16:1) + phosphatidylcholine (1-18:1, 2-18:1) in the mitochondrial membrane. MLCL (2-16:1, 3-18:1, 4-16:1):PC (1-18:1, 2-18:1) acyltransferase, mitochondrial membrane (reversible) (EC 2.3.1.23), encoded by PAS_chr3_0845.
- monolysocardiolipin (2-16:1, 3-18:1, 4-16:1) + phosphatidylcholine (1-18:1, 2-18:1) -> cardiolipin (1-18:1, 2-16:1, 3-18:1, 4-16:1) + 1-acylglycerophosphocholine (18:1) in the mitochondrial membrane. MLCL (2-16:1, 3-18:1, 4-16:1):PC (1-18:1, 2-18:1) acyltransferase, mitochondrial membrane (EC 2.3.1.23), encoded by PAS_chr3_0845.
- cardiolipin (1-18:1, 2-16:1, 3-18:1, 4-16:1) + 1-acylglycerophosphocholine (16:0) -> monolysocardiolipin (1-18:1, 2-16:1, 4-16:1) + phosphatidylcholine (1-16:0, 2-18:1) in the mitochondrial membrane. MLCL (1-18:1, 2-16:1, 4-16:1):PC (1-16:0, 2-18:1) acyltransferase, mitochondrial membrane (reversible) (EC 2.3.1.23), encoded by PAS_chr3_0845.
- monolysocardiolipin (1-18:1, 2-16:1, 4-16:1) + phosphatidylcholine (1-16:1, 2-18:1) -> cardiolipin (1-18:1, 2-16:1, 3-18:1, 4-16:1) + 1-acylglycerophosphocholine (16:1) in the mitochondrial membrane. MLCL (1-18:1, 2-16:1, 4-16:1):PC (1-16:1, 2-18:1) acyltransferase, mitochondrial membrane (EC 2.3.1.23), encoded by PAS_chr3_0845.
- cardiolipin (1-18:1, 2-16:1, 3-18:1, 4-16:1) + 1-acylglycerophosphocholine (16:1) -> monolysocardiolipin (1-18:1, 2-16:1, 4-16:1) + phosphatidylcholine (1-16:1, 2-18:1) in the mitochondrial membrane. MLCL (1-18:1, 2-16:1, 4-16:1):PC (1-16:1, 2-18:1) acyltransferase, mitochondrial membrane (reversible) (EC 2.3.1.23), encoded by PAS_chr3_0845.
- monolysocardiolipin (1-18:1, 2-16:1, 4-16:1) + phosphatidylcholine (1-18:0, 2-18:1) -> cardiolipin (1-18:1, 2-16:1, 3-18:1, 4-16:1) + 1-acylglycerophosphocholine (18:0) in the mitochondrial membrane. MLCL (1-18:1, 2-16:1, 4-16:1):PC (1-18:0, 2-18:1) acyltransferase, mitochondrial membrane (EC 2.3.1.23), encoded by PAS_chr3_0845.
- cardiolipin (1-18:1, 2-16:1, 3-18:1, 4-16:1) + 1-acylglycerophosphocholine (18:0) -> monolysocardiolipin (1-18:1, 2-16:1, 4-16:1) + phosphatidylcholine (1-18:0, 2-18:1) in the mitochondrial membrane. MLCL (1-18:1, 2-16:1, 4-16:1):PC (1-18:0, 2-18:1) acyltransferase, mitochondrial membrane (reversible) (EC 2.3.1.23), encoded by PAS_chr3_0845.
- monolysocardiolipin (1-18:1, 2-16:1, 4-16:1) + phosphatidylcholine (1-18:1, 2-18:1) -> cardiolipin (1-18:1, 2-16:1, 3-18:1, 4-16:1) + 1-acylglycerophosphocholine (18:1) in the mitochondrial membrane. MLCL (1-18:1, 2-16:1, 4-16:1):PC (1-18:1, 2-18:1) acyltransferase, mitochondrial membrane (EC 2.3.1.23), encoded by PAS_chr3_0845.
- cardiolipin (1-18:1, 2-16:1, 3-18:1, 4-16:1) + 1-acylglycerophosphocholine (18:1) -> monolysocardiolipin (1-18:1, 2-16:1, 4-16:1) + phosphatidylcholine (1-18:1, 2-18:1) in the mitochondrial membrane. MLCL (1-18:1, 2-16:1, 4-16:1):PC (1-18:1, 2-18:1) acyltransferase, mitochondrial membrane (reversible) (EC 2.3.1.23), encoded by PAS_chr3_0845.
- monolysocardiolipin (2-16:1, 3-18:0, 4-16:1) + phosphatidylcholine (1-18:1, 2-18:1) -> cardiolipin (1-18:1, 2-16:1, 3-18:0, 4-16:1) + 1-acylglycerophosphocholine (18:1) in the mitochondrial membrane. MLCL (2-16:1, 3-18:0, 4-16:1):PC (1-18:1, 2-18:1) acyltransferase, mitochondrial membrane (EC 2.3.1.23), encoded by PAS_chr3_0845.
- H2O + cardiolipin (1-18:1, 2-16:1, 3-18:0, 4-16:1) -> H+ + stearate + monolysocardiolipin (1-18:1, 2-16:1, 4-16:1) in the mitochondrial membrane. CL (1-18:1, 2-16:1, 3-18:0, 4-16:1) phospholipase (3-position), mitochondrial membrane (EC 3.5.1.-), encoded by PAS_chr2-1_0786.
- cardiolipin (1-18:1, 2-16:1, 3-18:0, 4-16:1) + 1-acylglycerophosphocholine (16:0) -> monolysocardiolipin (2-16:1, 3-18:0, 4-16:1) + phosphatidylcholine (1-16:0, 2-18:1) in the mitochondrial membrane. MLCL (2-16:1, 3-18:0, 4-16:1):PC (1-16:0, 2-18:1) acyltransferase, mitochondrial membrane (reversible) (EC 2.3.1.23), encoded by PAS_chr3_0845.
- monolysocardiolipin (2-16:1, 3-18:0, 4-16:1) + phosphatidylcholine (1-16:0, 2-16:1) -> cardiolipin (1-16:1, 2-16:1, 3-18:0, 4-16:1) + 1-acylglycerophosphocholine (16:0) in the mitochondrial membrane. MLCL (2-16:1, 3-18:0, 4-16:1):PC (1-16:0, 2-16:1) acyltransferase, mitochondrial membrane (EC 2.3.1.23), encoded by PAS_chr3_0845.
- H2O + cardiolipin (1-16:1, 2-16:1, 3-18:0, 4-16:1) -> H+ + stearate + monolysocardiolipin (1-16:1, 2-16:1, 4-16:1) in the mitochondrial membrane. CL (1-16:1, 2-16:1, 3-18:0, 4-16:1) phospholipase (3-position), mitochondrial membrane (EC 3.5.1.-), encoded by PAS_chr2-1_0786.
- cardiolipin (1-16:1, 2-16:1, 3-18:0, 4-16:1) + 1-acylglycerophosphocholine (16:0) -> monolysocardiolipin (2-16:1, 3-18:0, 4-16:1) + phosphatidylcholine (1-16:0, 2-16:1) in the mitochondrial membrane. MLCL (2-16:1, 3-18:0, 4-16:1):PC (1-16:0, 2-16:1) acyltransferase, mitochondrial membrane (reversible) (EC 2.3.1.23), encoded by PAS_chr3_0845.
- monolysocardiolipin (2-16:1, 3-18:0, 4-16:1) + phosphatidylcholine (1-16:1, 2-16:1) -> cardiolipin (1-16:1, 2-16:1, 3-18:0, 4-16:1) + 1-acylglycerophosphocholine (16:1) in the mitochondrial membrane. MLCL (2-16:1, 3-18:0, 4-16:1):PC (1-16:1, 2-16:1) acyltransferase, mitochondrial membrane (EC 2.3.1.23), encoded by PAS_chr3_0845.
- cardiolipin (1-16:1, 2-16:1, 3-18:0, 4-16:1) + 1-acylglycerophosphocholine (16:1) -> monolysocardiolipin (2-16:1, 3-18:0, 4-16:1) + phosphatidylcholine (1-16:1, 2-16:1) in the mitochondrial membrane. MLCL (2-16:1, 3-18:0, 4-16:1):PC (1-16:1, 2-16:1) acyltransferase, mitochondrial membrane (reversible) (EC 2.3.1.23), encoded by PAS_chr3_0845.
- monolysocardiolipin (2-16:1, 3-18:0, 4-16:1) + phosphatidylcholine (1-18:0, 2-16:1) -> cardiolipin (1-16:1, 2-16:1, 3-18:0, 4-16:1) + 1-acylglycerophosphocholine (18:0) in the mitochondrial membrane. MLCL (2-16:1, 3-18:0, 4-16:1):PC (1-18:0, 2-16:1) acyltransferase, mitochondrial membrane (EC 2.3.1.23), encoded by PAS_chr3_0845.